EMBL GEMs Hydrogenophaga palleronii NBRC 102513: Valine, leucine, and isoleucine metabolism
Organism: Hydrogenophaga palleronii NBRC 102513
18 reactions and 18 genes.
The model file names no subsystems; reactions are grouped by the subsystem or pathway that their identifiers have in BiGG, VMH, KEGG or MetaCyc, so a group may be only a fragment of its pathway.

1. 3-hydroxyisobutyryl-CoA hydrolase, EC 3.1.2.4
   H2O + (S)-3-Hydroxyisobutyryl-CoA => CoA + H+ + 3-Hydroxy-2-methylpropanoate  (cytosol)

2. 3-hydroxyisobutyrate dehydrogenase, EC 1.1.1.35
   NAD+ + 3-Hydroxy-2-methylpropanoate => H+ + NADH + (S)-Methylmalonate semialdehyde  (cytosol)
   Genes: WP_066265693.1

3. Acetolactate synthase, EC 2.2.1.6
   H+ + 2 Pyruvate => (S)-2-Acetolactate + CO2  (cytosol)
   Genes: WP_066270128.1 or (WP_066265979.1 and WP_066265981.1)

4. Ketol-acid reductoisomerase (2,3-dihydroxy-3-methylbutanoate), EC 1.1.1.86
   (R)-2,3-Dihydroxy-3-methylbutanoate + NADP+ <=> (S)-2-Acetolactate + H+ + NADPH  (cytosol)
   Genes: WP_066265976.1

5. Acyl CoA dehydrogenase  isobutyryl CoA, EC 1.3.99.2
   O2 + 2 Isobutyryl-CoA => 2 H2O + 2 2-Methylprop-2-enoyl-CoA  (cytosol)
   Genes: WP_066272064.1

6. Dihydroxy-acid dehydratase (2,3-dihydroxy-3-methylbutanoate), EC 4.2.1.9
   (R)-2,3-Dihydroxy-3-methylbutanoate => 3-Methyl-2-oxobutanoate + H2O  (cytosol)
   Genes: WP_066267583.1 or WP_066268581.1 or WP_066273702.1

7. 2-isopropylmalate synthase, EC 2.3.3.13
   3-Methyl-2-oxobutanoate + Acetyl-CoA + H2O => 3-Carboxy-3-hydroxy-4-methylpentanoate + CoA + H+  (cytosol)
   Genes: WP_066265969.1 or WP_066265972.1

8. 2-isopropylmalate hydratase, EC 4.2.1.33
   2-Isopropylmaleate + H2O <=> 3-Carboxy-3-hydroxy-4-methylpentanoate  (cytosol)
   Genes: WP_066269504.1 or (WP_066269501.1 and WP_066269504.1)

9. Valine transaminase, EC 2.6.1.6
   2-Oxoglutarate + L-Valine <=> 3-Methyl-2-oxobutanoate + L-Glutamate  (cytosol)
   Genes: WP_066269185.1

10. Isoleucine transaminase, EC 2.6.1.42
   2-Oxoglutarate + L-Isoleucine <=> (S)-3-Methyl-2-oxopentanoate + L-Glutamate  (cytosol)
   Genes: WP_066269185.1

11. Leucine transaminase (irreversible), EC 2.6.1.67
   4-Methyl-2-oxopentanoate + L-Glutamate => 2-Oxoglutarate + L-Leucine  (cytosol)
   Genes: WP_066269185.1

12. 3-isopropylmalate dehydrogenase, EC 1.1.1.85
   3-Carboxy-2-hydroxy-4-methylpentanoate + NAD+ => 3-Carboxy-4-methyl-2-oxopentanoate + H+ + NADH  (cytosol)
   Genes: WP_066269499.1

13. 2-Oxo-4-methyl-3-carboxypentanoate decarboxylation, EC 1.1.1.85
   3-Carboxy-4-methyl-2-oxopentanoate + H+ => 4-Methyl-2-oxopentanoate + CO2  (cytosol)
   Genes: none (spontaneous)

14. 3-isopropylmalate dehydratase, EC 4.2.1.33
   3-Carboxy-2-hydroxy-4-methylpentanoate <=> 2-Isopropylmaleate + H2O  (cytosol)
   Genes: WP_066269504.1 or (WP_066269501.1 and WP_066269504.1)

15. L-threonine deaminase, EC 4.3.1.19
   L-Threonine => 2-Oxobutanoate + Ammonium  (cytosol)
   Genes: WP_066271631.1 or WP_066271951.1 or WP_084360530.1

16. 2-aceto-2-hydroxybutanoate synthase, EC 2.2.1.6
   2-Oxobutanoate + H+ + Pyruvate => (S)-2-Aceto-2-hydroxybutanoate + CO2  (cytosol)
   Genes: WP_066265979.1 and WP_066265981.1

17. Ketol-acid reductoisomerase (2-Acetolactate), EC 1.1.1.86
   (S)-2-Aceto-2-hydroxybutanoate + H+ + NADPH <=> (R)-2,3-Dihydroxy-3-methylpentanoate + NADP+  (cytosol)
   Genes: WP_066265976.1

18. Dihydroxy-acid dehydratase (2,3-dihydroxy-3-methylpentanoate), EC 4.2.1.9
   (R)-2,3-Dihydroxy-3-methylpentanoate => (S)-3-Methyl-2-oxopentanoate + H2O  (cytosol)
   Genes: WP_066267583.1 or WP_066268581.1 or WP_066273702.1

Genes: WP_066265979.1, WP_066265981.1, WP_066270128.1, WP_066272064.1, WP_066267583.1, WP_066268581.1, WP_066273702.1, WP_066265693.1, WP_066269185.1, WP_066269499.1, WP_066269504.1, WP_066269501.1, WP_066265969.1, WP_066265972.1, WP_066265976.1, WP_066271631.1, WP_066271951.1, WP_084360530.1